DNA replication in Certhia brachydactyla

Class: Genetic information processing. Proteins placed by automatic annotation (unreviewed entries).

Member: ribonucleoside-diphosphate reductase (EC 1.17.4.1). Genes: Rrm1_1 (CERBRA_R05817, A0A7L1WJ19)
  a 2'-deoxyribonucleoside 5'-diphosphate + [thioredoxin]-disulfide + H2O = a ribonucleoside 5'-diphosphate + [thioredoxin]-dithiol [RHEA:23252]
